S-adenosyl-L-methionine biosynthesis in Dendrosporobacter quercicolus

Class: Amino-acid biosynthesis. Proteins placed by automatic annotation (unreviewed entries).

Sub-pathway: S-adenosyl-L-methionine from L-methionine
Step 1 of 1: methionine adenosyltransferase (EC 2.5.1.6). Genes: metK (SAMN04488502_101562, A0A1G9M4H5)
  L-methionine + ATP + H2O = S-adenosyl-L-methionine + phosphate + diphosphate [RHEA:21080]
